Organism: Ostreococcus lucimarinus
Source: MapMan bin assignment (Mercator4 X4, Ensembl Plants 39)

Mevalonate pathway (2):
OSTLU_13493 OSTLU_34113

Methylerythritol phosphate pathway (9):
DXR, CMK, CMS, IDS, OSTLU_17563, DXS, HDS, OSTLU_14537, MCS

Terpenoid synthesis (16):
OSTLU_38345, ZEP, OSTLU_43800, AOX5, OSTLU_9013, VDE, OSTLU_28225, OSTLU_8856, OSTLU_5449, OSTLU_33533, OSTLU_93971, OSTLU_12559, OSTLU_31144, OSTLU_43511, OSTLU_88065, OSTLU_12302

MapMan bin: Secondary metabolism > terpenoids
Identifier: 9.1
Parent bin: Secondary metabolism
Child terms with annotated genes: Secondary metabolism > terpenoids > mevalonate pathway (2); Secondary metabolism > terpenoids > methylerythritol phosphate pathway (9); Secondary metabolism > terpenoids > terpenoid synthesis (16)
